A KEGG organism pathway
Organism: Pestalotiopsis fici (Eukaryotes > Fungi > Ascomycetes > Sordariomycetes)
The steps and any description are KEGG's general ones. This genome's genes are matched to them by orthology.

Genes
  PFICI_09169: 40S ribosomal protein S0 [K02998]
  PFICI_06825: 40S ribosomal protein S2 [K02981]
  PFICI_12961: 40S ribosomal protein S3 [K02985]
  PFICI_12107: 40S ribosomal protein S1 [K02984]
  PFICI_02797: 40S ribosomal protein S4 [K02987]
  PFICI_08804: 40S ribosomal protein S5 [K02989]
  PFICI_14915: 40S ribosomal protein S6-B [K02991]
  PFICI_08113: 40S ribosomal protein S7 [K02993]
  PFICI_08732: 40S ribosomal protein S8-B [K02995]
  PFICI_02892: 40S ribosomal protein S9 [K02997]
  PFICI_08898: 40S ribosomal protein S10-A [K02947]
  PFICI_13318: 40S ribosomal protein S11-B [K02949]
  PFICI_05529: 40S ribosomal protein S12 [K02951]
  PFICI_02012: 40S ribosomal protein S13 [K02953]
  PFICI_05866: 40S ribosomal protein S14 [K02955]
  PFICI_01804: 40S ribosomal protein S15 [K02958]
  PFICI_05530: 40S ribosomal protein S22 [K02957]
  PFICI_05318: 40S ribosomal protein S16 [K02960]
  PFICI_05642: 40S ribosomal protein S17 [K02962]
  PFICI_08035: 40S ribosomal protein S18 [K02964]
  PFICI_05588: 40S ribosomal protein S19 [K02966]
  PFICI_03228: 40S ribosomal protein S20 [K02969]
  PFICI_02513: 40S ribosomal protein S21 [K02971]
  PFICI_09060: 40S ribosomal protein S23 [K02973]
  PFICI_14884: hypothetical protein [K02974]
  PFICI_08803: 40S ribosomal protein S25 [K02975]
  PFICI_14812: 40S ribosomal protein S26E [K02976]
  PFICI_02856: 40S ribosomal protein S27 [K02978]
  PFICI_14813: Ubiquitin-40S ribosomal protein S27a [K02977]
  PFICI_00927: 40S ribosomal protein S28 [K02979]
  PFICI_07863: 40S ribosomal protein S29 [K02980]
  PFICI_13189: Guanine nucleotide-binding protein subunit beta-like protein [K14753]
  PFICI_12345: hypothetical protein [K02967]
  PFICI_05103: hypothetical protein [K02986]
  PFICI_08941: hypothetical protein [K02988]
  PFICI_12680: hypothetical protein [K02990]
  PFICI_09929: hypothetical protein [K02992]
  PFICI_15114: hypothetical protein [K02994]
  PFICI_10935: hypothetical protein [K02996]
  PFICI_12630: hypothetical protein [K02946]
  PFICI_00773: hypothetical protein [K02948]
  PFICI_04717: 37S ribosomal protein S12 [K02950]
  PFICI_07916: hypothetical protein [K02952]
  PFICI_02219: hypothetical protein [K02954]
  PFICI_13827: Ribosomal protein S16 [K02959]
  PFICI_03513: hypothetical protein [K02961]
  PFICI_06621: hypothetical protein [K02963]
  PFICI_08726: 37S ribosomal protein S19 [K02965]
  PFICI_08817: hypothetical protein [K17402]
  PFICI_01090: hypothetical protein [K17408]
  PFICI_08516: hypothetical protein [K17411]
  PFICI_07253: hypothetical protein [K17413]
  PFICI_08834: hypothetical protein [K27290]
  PFICI_04217: hypothetical protein [K17415]
  PFICI_08872: hypothetical protein [K17417]
  PFICI_11218: 60S ribosomal protein L3 [K02925]
  PFICI_07750: 60S ribosomal protein L4-B [K02930]
  PFICI_07267: 60S ribosomal protein L5 [K02932]
  PFICI_00853: 60S ribosomal protein L6-B [K02934]
  PFICI_05867: 60S ribosomal protein L7 [K02937]
  PFICI_09934: 60S ribosomal protein L8 [K02936]
  PFICI_07479: 60S ribosomal protein L2 [K02938]
  PFICI_00593: 60S ribosomal protein L9-B [K02940]
  PFICI_13031: 60S ribosomal protein L10-A [K02866]
  PFICI_08127: 60S ribosomal protein L10a [K02865]
  PFICI_01932: 60S ribosomal protein L11 [K02868]
  PFICI_08364: 60S ribosomal protein L12 [K02870]
  PFICI_10372: hypothetical protein [K02873]
  PFICI_09562: 60S ribosomal protein L16 [K02872]
  PFICI_02216: 60S ribosomal protein L14-A [K02875]
  PFICI_08915: 60S ribosomal protein L15 [K02877]
  PFICI_08045: 60S ribosomal protein L17 [K02880]
  PFICI_06782: 60S ribosomal protein L18-B [K02883]
  PFICI_06219: 60S ribosomal protein L20-B [K02882]
  PFICI_03089: hypothetical protein [K02885]
  PFICI_02891: 60S ribosomal protein L21-A [K02889]
  PFICI_06385: 60S ribosomal protein L22 [K02891]
  PFICI_13547: 60S ribosomal protein L23-B [K02894]
  PFICI_11911: 60S ribosomal protein L25-A [K02893]
  PFICI_02792: 60S ribosomal protein L24 [K02896]
  PFICI_07347: Ribosome biogenesis protein RLP24 [K02896]
  PFICI_08811: 60S ribosomal protein L26 [K02898]
  PFICI_11391: 60S ribosomal protein L27-A [K02901]
  PFICI_03957: 60S ribosomal protein L27a [K02900]
  PFICI_03758: hypothetical protein [K02903]
  PFICI_05273: 60S ribosomal protein L29 [K02905]
  PFICI_13030: 60S ribosomal protein L30 [K02908]
  PFICI_13670: 60S ribosomal protein L31 [K02910]
  PFICI_12634: 60S ribosomal protein L32 [K02912]
  PFICI_05804: 60S ribosomal protein L34-B [K02915]
  PFICI_01505: 60S ribosomal protein L35 [K02918]
  PFICI_00036: 60S ribosomal protein L33-A [K02917]
  PFICI_02905: 60S ribosomal protein L37 [K02922]
  PFICI_12655: 60S ribosomal protein L43 [K02921]
  PFICI_08216: 60S ribosomal protein L38 [K02923]
  PFICI_04408: Ubiquitin-60S ribosomal protein L40 [K02927]
  PFICI_06597: 60S ribosomal protein L44 [K02929]
  PFICI_00413: 60S acidic ribosomal protein P0 [K02941]
  PFICI_06722: 60S acidic ribosomal protein P1 [K02942]
  PFICI_01165: 60S acidic ribosomal protein P2 [K02943]
  PFICI_11612: hypothetical protein [K02863]
  PFICI_01194: hypothetical protein [K02886]
  PFICI_08619: hypothetical protein [K02906]
  PFICI_07438: hypothetical protein [K02926]
  PFICI_07740: hypothetical protein [K02931]
  PFICI_10235: hypothetical protein [K02933]
  PFICI_00677: hypothetical protein [K02864]
  PFICI_04902: 54S ribosomal protein L19 [K02867]
  PFICI_12649: hypothetical protein [K02935]
  PFICI_05324: 54S ribosomal protein L23 [K02871]
  PFICI_12670: hypothetical protein [K02876]
  PFICI_06011: hypothetical protein [K02879]
  PFICI_05346: hypothetical protein [K02884]
  PFICI_01163: hypothetical protein [K02888]
  PFICI_04588: hypothetical protein [K02892]
  PFICI_11328: hypothetical protein [K02895]
  PFICI_08396: hypothetical protein [K02902]
  PFICI_08531: hypothetical protein [K02907]
  PFICI_12064: hypothetical protein [K02914]
  PFICI_13213: hypothetical protein [K02919]
  PFICI_00319: hypothetical protein [K17421]
  PFICI_10261: hypothetical protein [K17422]
  PFICI_12465: hypothetical protein [K17424]
  PFICI_05595: hypothetical protein [K17427]
  PFICI_05628: hypothetical protein [K17428]
  PFICI_08290: hypothetical protein [K17430]
  PFICI_01203: hypothetical protein [K17434]
  PFICI_01889: hypothetical protein [K17435]
  PFICI_14698: hypothetical protein [K15033; EC 3.1.1.29]
  PFICI_10718: hypothetical protein [K17437]
  PFICI_01555: hypothetical protein [K17438]
  PFICI_07437: hypothetical protein [K17439]
  PFICI_08712: hypothetical protein [K17440]

This pathway is Ribosome - Pestalotiopsis fici.
KEGG pathway pfy03010
Class: Genetic Information Processing > Translation
